Organism: Sphingomonas populi. Proteins placed by automatic annotation (unreviewed entries).

Sub-pathway: dimethylallyl diphosphate from (2E)-4-hydroxy-3-methylbutenyl diphosphate
Step 1 of 1: 4-hydroxy-3-methylbut-2-enyl diphosphate reductase (EC 1.17.7.4). Genes: ispH (EWE75_08600, A0A4Q6Y4W9)
  isopentenyl diphosphate + 2 oxidized [2Fe-2S]-[ferredoxin] + H2O = (2E)-4-hydroxy-3-methylbut-2-enyl diphosphate + 2 reduced [2Fe-2S]-[ferredoxin] + 2 H(+) [RHEA:24488]
  dimethylallyl diphosphate + 2 oxidized [2Fe-2S]-[ferredoxin] + H2O = (2E)-4-hydroxy-3-methylbut-2-enyl diphosphate + 2 reduced [2Fe-2S]-[ferredoxin] + 2 H(+) [RHEA:24825]
Step 1 of 1: 4-hydroxy-3-methylbut-2-enyl diphosphate reductase (EC 1.17.7.4). Genes: ispH (EWE75_04100, A0A4Q6Y941)
  dimethylallyl diphosphate + 2 oxidized [2Fe-2S]-[ferredoxin] + H2O = (2E)-4-hydroxy-3-methylbut-2-enyl diphosphate + 2 reduced [2Fe-2S]-[ferredoxin] + 2 H(+) [RHEA:24825]
  isopentenyl diphosphate + 2 oxidized [2Fe-2S]-[ferredoxin] + H2O = (2E)-4-hydroxy-3-methylbut-2-enyl diphosphate + 2 reduced [2Fe-2S]-[ferredoxin] + 2 H(+) [RHEA:24488]

Pathway: dimethylallyl diphosphate biosynthesis (isoprenoid biosynthesis) in Sphingomonas populi.
